Threonine biosynthesis in Gloeothece verrucosa PCC 7822

Genome GCF_000147335.1 (Cyanobacteriota); 3 of 3 orthologous groups present.

- ThrB, Homoserine kinase (COG0083; EC 2.7.1.39): CYAN7822_RS06680 (WP_013321477.1, 301 aa)
- SrkA, Homoserine kinase (COG2334; EC 2.7.1.39): CYAN7822_RS25435 (WP_245602641.1, 346 aa)
- ThrC, Threonine synthase (COG0498; EC 4.2.3.1): CYAN7822_RS08355 (WP_013321810.1, 436 aa), CYAN7822_RS16265 (WP_013323351.1, 376 aa)
